Purine biosynthesis in Marixanthomonas SCSIO 43207

Genome GCF_019904255.1 (Bacteroidota); 16 of 20 orthologous groups present.

- PurF, Glutamine phosphoribosylpyrophosphate amidotransferase (COG0034; EC 2.4.2.14): INR76_RS04525 (WP_223109470.1, 632 aa)
  5-phospho-beta-D-ribosylamine + L-glutamate + diphosphate = 5-phospho-alpha-D-ribose 1-diphosphate + L-glutamine + H2O
- PurD, Phosphoribosylamine-glycine ligase (COG0151; EC 6.3.4.13): INR76_RS03885 (WP_223109348.1, 423 aa)
  5-phospho-beta-D-ribosylamine + glycine + ATP = N(1)-(5-phospho-beta-D-ribosyl)glycinamide + ADP + phosphate + H(+)
- PurN, Folate-dependent phosphoribosylglycinamide formyltransferase (COG0299; EC 2.1.2.2): INR76_RS04505 (WP_223109466.1, 189 aa)
  N(1)-(5-phospho-beta-D-ribosyl)glycinamide + (6R)-10-formyltetrahydrofolate = N(2)-formyl-N(1)-(5-phospho-beta-D-ribosyl)glycinamide + (6S)-5,6,7,8-tetrahydrofolate + H(+)
- PurT, Formate-dependent phosphoribosylglycinamide formyltransferase (COG0027; EC 2.1.2.-): INR76_RS01425 (WP_223108879.1, 387 aa)
- PurL1, Phosphoribosylformylglycinamidine (FGAM) synthase, synthetase domain (COG0046; EC 6.3.5.3): INR76_RS09275 (WP_255592566.1, 1232 aa)
  N(2)-formyl-N(1)-(5-phospho-beta-D-ribosyl)glycinamide + L-glutamine + ATP + H2O = 2-formamido-N(1)-(5-O-phospho-beta-D-ribosyl)acetamidine + L-glutamate + ADP + phosphate + H(+)
- PurL2, Phosphoribosylformylglycinamidine (FGAM) synthase, glutamine amidotransferase domain (COG0047; EC 6.3.5.3): INR76_RS09275 (WP_255592566.1, 1232 aa)
  N(2)-formyl-N(1)-(5-phospho-beta-D-ribosyl)glycinamide + L-glutamine + ATP + H2O = 2-formamido-N(1)-(5-O-phospho-beta-D-ribosyl)acetamidine + L-glutamate + ADP + phosphate + H(+)
- PurM, Phosphoribosylaminoimidazole (AIR) synthetase (COG0150; EC 6.3.3.1): INR76_RS00660 (WP_223108687.1, 393 aa)
  2-formamido-N(1)-(5-O-phospho-beta-D-ribosyl)acetamidine + ATP = 5-amino-1-(5-phospho-beta-D-ribosyl)imidazole + ADP + phosphate + H(+)
- PurK, Phosphoribosylaminoimidazole carboxylase (NCAIR synthetase) (COG0026; EC 6.3.4.18): INR76_RS07045 (WP_223107207.1, 384 aa)
  5-amino-1-(5-phospho-beta-D-ribosyl)imidazole + hydrogencarbonate + ATP = 5-carboxyamino-1-(5-phospho-D-ribosyl)imidazole + ADP + phosphate + 2 H(+)
- PurE, Phosphoribosylcarboxyaminoimidazole (NCAIR) mutase (COG0041; EC 5.4.99.18): INR76_RS07040 (WP_223107206.1, 164 aa)
  5-carboxyamino-1-(5-phospho-D-ribosyl)imidazole + H(+) = 5-amino-1-(5-phospho-D-ribosyl)imidazole-4-carboxylate
- PurC, Phosphoribosylaminoimidazole-succinocarboxamide (SAICAR) synthase (COG0152; EC 6.3.2.6): INR76_RS12335 (WP_223108265.1, 315 aa)
  5-amino-1-(5-phospho-D-ribosyl)imidazole-4-carboxylate + L-aspartate + ATP = (2S)-2-[5-amino-1-(5-phospho-beta-D-ribosyl)imidazole-4-carboxamido]succinate + ADP + phosphate + 2 H(+)
- PurB, Adenylosuccinate lyase (COG0015; EC 4.3.2.2): INR76_RS09470 (WP_223107666.1, 447 aa)
  (1) N(6)-(1,2-dicarboxyethyl)-AMP = fumarate + AMP. (2) (2S)-2-[5-amino-1-(5-phospho-beta-D-ribosyl)imidazole-4-carboxamido]succinate = 5-amino-1-(5-phospho-beta-D-ribosyl)imidazole-4-carboxamide + fumarate
- PurH, Phosphoribosylaminoimidazolecarboxamide formyltransferase (AICAR transformylase) (COG0138; EC 2.1.2.3): INR76_RS02280 (WP_223109053.1, 510 aa)
  (6R)-10-formyltetrahydrofolate + 5-amino-1-(5-phospho-beta-D-ribosyl)imidazole-4-carboxamide = 5-formamido-1-(5-phospho-D-ribosyl)imidazole-4-carboxamide + (6S)-5,6,7,8-tetrahydrofolate
- PurA, Adenylosuccinate synthase (COG0104; EC 6.3.4.4): INR76_RS13315 (WP_223108443.1, 423 aa)
  IMP + L-aspartate + GTP = N(6)-(1,2-dicarboxyethyl)-AMP + GDP + phosphate + 2 H(+)
- GuaB, IMP dehydrogenase/GMP reductase (COG0516; EC 1.1.1.205): INR76_RS13005 (WP_223108384.1, 490 aa)
  IMP + NAD(+) + H2O = XMP + NADH + H(+)
- GuaA1, GMP synthase, glutamine amidotransferase domain (COG0518; EC 6.3.5.2): INR76_RS13560 (WP_223108488.1, 509 aa)
  XMP + L-glutamine + ATP + H2O = GMP + L-glutamate + AMP + diphosphate + 2 H(+)
- GuaA2, GMP synthase, PP-ATPase domain/subunit (COG0519; EC 6.3.5.2): INR76_RS13560 (WP_223108488.1, 509 aa)
  XMP + L-glutamine + ATP + H2O = GMP + L-glutamate + AMP + diphosphate + 2 H(+)
Not found in this genome: PurU (COG0788), PurS (COG1828), PurP (COG1759), PurO (COG3363)
